A KEGG organism pathway
Organism: Claveliimonas bilis (Prokaryotes > Bacteria > Clostridia > Claveliimonas)
The steps and any description are KEGG's general ones. This genome's genes are matched to them by orthology.

## Genes
* EUBC25_03180: protein translocase subunit SecDF [K12257]
* EUBC25_11770: hypothetical protein [K03073]
* EUBC25_18120: protein translocase subunit SecG [K03075]
* secY (EUBC25_08670): protein translocase subunit SecY [K03076]
* EUBC25_25180: hypothetical protein [K03210]
* EUBC25_13930: hypothetical protein [K03217]
* secA (EUBC25_22200): protein translocase subunit SecA [K03070; EC 7.4.2.8]
* EUBC25_26090: hypothetical protein [K03110]
* ffh (EUBC25_01750): signal recognition particle protein [K03106; EC 3.6.5.4]

The pathway described above: Bacterial secretion system - Claveliimonas bilis
KEGG pathway cbil03070
Class: Environmental Information Processing > Membrane transport
